Pathway: Galactose metabolism - Limimaricola variabilis
KEGG pathway lvr00052
Organism: Limimaricola variabilis (Prokaryotes > Bacteria > Alphaproteobacteria > Limimaricola)
Projected from a reference pathway through KEGG orthologs, so not all of it need apply to this organism.
Class: Metabolism > Carbohydrate metabolism

Galactose degradation, Leloir pathway, galactose => alpha-D-glucose-1P (module M00632, partly present)
Step 1: D-Galactose <=> alpha-D-Galactose (R10619, EC 5.1.3.3). Catalysed by aldose 1-epimerase: T8T21_14200.
Step 2: alpha-D-Galactose => alpha-D-Galactose 1-phosphate. Reaction R01092. No gene is listed for this step.
Step 3: alpha-D-Galactose 1-phosphate + UDP-glucose <=> UDP-alpha-D-galactose + D-Glucose 1-phosphate. Reaction R00955. No gene is listed for this step.
Step 4: UDP-alpha-D-galactose <=> UDP-glucose. UDP-glucose <=> UDP-alpha-D-galactose (R00291, EC 5.1.3.2). Catalysed by UDP-glucose 4-epimerase: galE (T8T21_14270).

Further reactions
  2-Dehydro-3-deoxy-D-galactonate => 2-Dehydro-3-deoxy-6-phospho-D-galactonate. ATP + 2-Dehydro-3-deoxy-D-galactonate <=> ADP + 2-Dehydro-3-deoxy-6-phospho-D-galactonate (R03387, EC 2.7.1.58). Catalysed by 2-dehydro-3-deoxygalactonokinase: T8T21_14215.
  2-Dehydro-3-deoxy-6-phospho-D-galactonate => D-Glyceraldehyde 3-phosphate. 2-Dehydro-3-deoxy-6-phospho-D-galactonate <=> Pyruvate + D-Glyceraldehyde 3-phosphate (R01064, EC 4.1.2.21). Catalysed by 2-dehydro-3-deoxyphosphogalactonate aldolase: T8T21_14210.
  Galactitol => D-Tagatose. Galactitol + NAD+ <=> D-Tagatose + NADH + H+ (R02928, EC 1.1.1.16). Catalysed by galactitol 2-dehydrogenase / sorbitol dehydrogenase: T8T21_06090.
  D-Galactose => D-Galactono-1,4-lactone. D-Galactose + NAD+ <=> D-Galactono-1,4-lactone + NADH + H+ (R01094, EC 1.1.1.48). Catalysed by D-galactose 1-dehydrogenase: T8T21_19185; galactose dehydrogenase: T8T21_14220.
  D-Galactose => D-Galactono-1,4-lactone. D-Galactose + NADP+ <=> D-Galactono-1,4-lactone + NADPH + H+ (R01097, EC 1.1.1.120, 1.1.1.48). Catalysed by D-galactose 1-dehydrogenase: T8T21_19185; galactose dehydrogenase: T8T21_14220.
  alpha-D-Glucose <=> alpha-D-Glucose 6-phosphate. ATP + alpha-D-Glucose <=> ADP + alpha-D-Glucose 6-phosphate (R01786, EC 2.7.1.2). Catalysed by glucokinase: T8T21_05050.
  Galactan => D-Galactose. Galactan + H2O <=> D-Galactose + Galactan (R01105, EC 3.2.1.23). Catalysed by beta-galactosidase: T8T21_16865.
  alpha-D-Galactosyl-(1->3)-1D-myo-inositol <=> D-Galactose + myo-Inositol. alpha-D-Galactosyl-(1->3)-1D-myo-inositol + H2O <=> myo-Inositol + D-Galactose (R01194, EC 3.2.1.22). Catalysed by alpha-galactosidase: T8T21_16870.
  Raffinose => Sucrose. Raffinose + H2O <=> D-Galactose + Sucrose (R01103, EC 3.2.1.22). Catalysed by alpha-galactosidase: T8T21_16870.
  Sucrose => D-Glucose + D-Fructose. Sucrose + H2O <=> D-Fructose + D-Glucose (R00801, EC 3.2.1.10, 3.2.1.20). Catalysed by oligo-1,6-glucosidase: T8T21_13510; alpha-glucosidase: T8T21_07265, T8T21_05020.
  Melibiose => D-Galactose + D-Glucose. Melibiose + H2O <=> D-Galactose + D-Glucose (R01101, EC 3.2.1.22). Catalysed by alpha-galactosidase: T8T21_16870.
  Stachyose => D-Galactose + Raffinose. Stachyose + H2O <=> Raffinose + D-Galactose (R03634, EC 3.2.1.22). Catalysed by alpha-galactosidase: T8T21_16870.
  D-Gal alpha 1->6D-Gal alpha 1->6D-Glucose => Melibiose + D-Galactose. D-Gal alpha 1->6D-Gal alpha 1->6D-Glucose + H2O <=> D-Galactose + Melibiose (R05549, EC 3.2.1.22). Catalysed by alpha-galactosidase: T8T21_16870.
  D-Glucose 1-phosphate <=> UDP-glucose. UTP + D-Glucose 1-phosphate <=> Diphosphate + UDP-glucose (R00289, EC 2.7.7.9). Catalysed by UTP--glucose-1-phosphate uridylyltransferase: galU (T8T21_10835).
  D-Glucose 1-phosphate <=> alpha-D-Glucose 6-phosphate (R00959, EC 5.4.2.2). Catalysed by phosphoglucomutase: T8T21_06035.
  3-beta-D-Galactosyl-sn-glycerol <=> Glycerol + D-Galactose. 3-beta-D-Galactosyl-sn-glycerol + H2O <=> D-Galactose + Glycerol (R01104, EC 3.2.1.22). Catalysed by alpha-galactosidase: T8T21_16870.
  Epimelibiose <=> D-Mannose + D-Galactose. Epimelibiose + H2O <=> D-Mannose + D-Galactose (R01329, EC 3.2.1.22). Catalysed by alpha-galactosidase: T8T21_16870.
  Melibiitol <=> D-Sorbitol + D-Galactose. Melibiitol + H2O <=> D-Sorbitol + D-Galactose (R02926, EC 3.2.1.22). Catalysed by alpha-galactosidase: T8T21_16870.
